Organism: Aspergillus thermomutatus. Proteins placed by automatic annotation (unreviewed entries).

Member: pyridoxal 5'-phosphate synthase (glutamine hydrolyzing) (EC 4.3.3.6). Genes: CDV56_104836 (A0A397GC63)
  aldehydo-D-ribose 5-phosphate + D-glyceraldehyde 3-phosphate + L-glutamine = pyridoxal 5'-phosphate + L-glutamate + phosphate + 3 H2O + H(+) [RHEA:31507]

Pathway: pyridoxal 5'-phosphate biosynthesis (cofactor biosynthesis) in Aspergillus thermomutatus.
